Organism: Undibacterium pigrum. Proteins placed by automatic annotation (unreviewed entries).

Sub-pathway: L-leucine from 3-methyl-2-oxobutanoate
Step 1 of 4: 2-isopropylmalate synthase (EC 2.3.3.13). Genes: leuA (DFR42_104256, A0A318J6A8), leuA (DFR42_1011215, A0A318JGA9)
  3-methyl-2-oxobutanoate + acetyl-CoA + H2O = (2S)-2-isopropylmalate + CoA + H(+) [RHEA:21524]
Step 2 of 4: 3-isopropylmalate dehydratase (EC 4.2.1.33). Genes: leuC (DFR42_10152, A0A318JAF0), leuD (DFR42_10154, A0A318JQ85)
  (2R,3S)-3-isopropylmalate = (2S)-2-isopropylmalate [RHEA:32287]
Step 3 of 4: 3-isopropylmalate dehydrogenase (EC 1.1.1.85). Genes: leuB (DFR42_10155, A0A318JC72)
  (2R,3S)-3-isopropylmalate + NAD(+) = 4-methyl-2-oxopentanoate + CO2 + NADH [RHEA:32271]

Pathway: L-leucine biosynthesis (amino-acid biosynthesis) in Undibacterium pigrum.
